EMBL GEMs Desulfuromonas acetexigens: Lipopolysaccharide Biosynthesis / Recycling
Organism: Desulfuromonas acetexigens
58 reactions and 33 genes.
The model file names no subsystems; reactions are grouped by the subsystem or pathway that their identifiers have in BiGG, VMH, KEGG or MetaCyc, so a group may be only a fragment of its pathway.

1. KDO(2)-lipid IV A transport via ABC system (periplasm to extracellular)
   ATP [cytosol] + H2O [cytosol] + KDO(2)-lipid IV(A) [periplasm] => ADP [cytosol] + H+ [cytosol] + Phosphate [cytosol] + KDO(2)-lipid IV(A) [extracellular space]
   Genes: WP_092052607.1 and WP_092053231.1 and WP_092053234.1 and WP_092053279.1 and WP_092053282.1 and WP_092053457.1 and WP_092056150.1

2. 3-deoxy -D-manno-octulosonic -acid 8-phosphate synthase, EC 2.5.1.55
   D-Arabinose 5-phosphate + H2O + Phosphoenolpyruvate => 3-Deoxy-D-manno-octulosonate 8-phosphate + Phosphate  (cytosol)
   Genes: WP_092053288.1

3. 3-deoxy-manno-octulosonate-8-phosphatase, EC 3.1.3.45
   H2O + 3-Deoxy-D-manno-octulosonate 8-phosphate => 3-Deoxy-D-manno-2-octulosonate + Phosphate  (cytosol)
   Genes: WP_092053285.1

4. 3-deoxy-manno-octulosonate cytidylyltransferase, EC 2.7.7.38
   CTP + 3-Deoxy-D-manno-2-octulosonate => CMP-3-deoxy-D-manno-octulosonate + Diphosphate  (cytosol)
   Genes: WP_092053294.1

5. 3-deoxy-D-manno-octulosonic acid transferase, EC 2.4.99.12
   CMP-3-deoxy-D-manno-octulosonate + 2,3,2'3'-Tetrakis(beta-hydroxymyristoyl)-D-glucosaminyl-1,6-beta-D-glucosamine 1,4'-bisphosphate => CMP + H+ + KDO-lipid IV(A)  (cytosol)
   Genes: WP_092057017.1

6. 3-deoxy-D-manno-octulosonic acid transferase, EC 2.4.99.13
   CMP-3-deoxy-D-manno-octulosonate + KDO-lipid IV(A) => CMP + H+ + KDO(2)-lipid IV(A)  (cytosol)
   Genes: WP_092057017.1

7. Endotoxin Synthesis (lauroyl transferase), EC 2.3.1.241
   Dodecanoyl-ACP (n-C12:0ACP) + KDO(2)-lipid IV(A) => Acyl carrier protein + KDO(2)-lipid IV(A) with laurate  (cytosol)
   Genes: WP_092056758.1

8. UDP-N-acetylglucosamine acyltransferase, EC 2.3.1.129
   (R)-3-Hydroxytetradecanoyl-[acyl-carrier protein] + UDP-N-acetyl-D-glucosamine <=> Acyl carrier protein + UDP-3-O-(3-hydroxytetradecanoyl)-N-acetylglucosamine  (cytosol)
   Genes: WP_092057023.1 or WP_092057070.1

9. UDP-2-N-acetylglucose-2,3-diamine acyltransferase
   (R)-3-Hydroxytetradecanoyl-[acyl-carrier protein] + UDP-2-N-acetylglucose-2,3-diamine <=> Acyl carrier protein + H+ + UDP-3-N-(3-hydroxytetradecanoyl)-2-N-acetylglucosediamine  (cytosol)
   Genes: WP_092057023.1 or WP_092057070.1

10. UDP-3-N-2-N-acetylglucosediamine deacetylase
   H2O + UDP-3-N-(3-hydroxytetradecanoyl)-2-N-acetylglucosediamine => Acetate + UDP-3-N-(3-hydroxytetradecanoyl)-glucose-2,3-diamine  (cytosol)

11. UDP-3-N-(3-hydroxymyristoyl)glucosediamine 2-N-acyltransferase
   (R)-3-Hydroxytetradecanoyl-[acyl-carrier protein] + UDP-3-N-(3-hydroxytetradecanoyl)-glucose-2,3-diamine => Acyl carrier protein + H+ + UDP-2,3-bis(3-hydroxytetradecanoyl)glucosediamine  (cytosol)
   Genes: WP_092057028.1

12. Lipid A disaccaride synthase (glucosediaminyl)
   2,3-Bis(3-hydroxytetradecanoyl)-beta-D-glucosediamine 1-phosphate + UDP-2,3-bis(3-hydroxytetradecanoyl)glucosediamine => H+ + UDP + Lipid A Disaccharide (glucosediaminyl)  (cytosol)
   Genes: WP_092057019.1

13. Tetraacyldisaccharide 4'kinase (glucosediaminyl)
   ATP + Lipid A Disaccharide (glucosediaminyl) => ADP + H+ + 2,3,2'3'-Tetrakis(beta-hydroxymyristoyl)-D-glucosaminyl-1,6-beta-D-glucosediaminyl 1,4'-bisphosphate  (cytosol)
   Genes: WP_092057015.1

14. 3-deoxy-D-manno-octulosonic acid transferase (glucosediaminyl)
   CMP-3-deoxy-D-manno-octulosonate + 2,3,2'3'-Tetrakis(beta-hydroxymyristoyl)-D-glucosaminyl-1,6-beta-D-glucosediaminyl 1,4'-bisphosphate => CMP + H+ + KDO-lipid IV(A) (glucosediaminyl)  (cytosol)
   Genes: WP_092057017.1

15. 3-deoxy-D-manno-octulosonic acid transferase (glucosediaminyl)
   CMP-3-deoxy-D-manno-octulosonate + KDO-lipid IV(A) (glucosediaminyl) => CMP + H+ + KDO(2)-lipid IV(A) (glucosediaminyl)  (cytosol)
   Genes: WP_092057017.1

16. Endotoxin Synthesis (lauroyl transferase) (glucosediaminyl)
   Dodecanoyl-ACP (n-C12:0ACP) + KDO(2)-lipid IV(A) (glucosediaminyl) => Acyl carrier protein + KDO(2)-lipid IV(A) with laurate (glucosediaminyl)  (cytosol)
   Genes: WP_092056758.1

17. Endotoxin Synthesis (myristoyl transferase) (glucosediaminyl)
   Myristoyl-ACP (n-C14:0ACP) + KDO(2)-lipid IV(A) with laurate (glucosediaminyl) => Acyl carrier protein + KDO(2)-lipid (A) (glucosediaminyl)  (cytosol)

18. Heptosyltransferase I (LPS core synthesis) (glucosediaminyl)
   ADP-L-glycero-D-manno-heptose + KDO(2)-lipid (A) (glucosediaminyl) => ADP + H+ + Heptosyl-kdo2-lipidA (glucosediaminyl)  (cytosol)
   Genes: WP_092057009.1

19. Heptosyltransferase II (LPS core synthesis) (glucosediaminyl)
   ADP-L-glycero-D-manno-heptose + Heptosyl-kdo2-lipidA (glucosediaminyl) => ADP + H+ + Heptosyl-heptosyl-kdo2-lipidA (glucosediaminyl)  (cytosol)
   Genes: WP_092057011.1

20. Glucosyltransferase (LPS core synthesis) (glucosediamine) (glucosyl-(1->4Hep1)-heptosyl-(1->3)-heptosyl-(1->5)-kdo2-lipidA)
   UDPglucose + Heptosyl-heptosyl-kdo2-lipidA (glucosediaminyl) => H+ + UDP + Glucosyl-heptosyl-heptosyl-kdo2-lipidA (glucosediamine)  (cytosol)

21. Heptosyltransferase (LPS core synthesis) (glucosediamine) (heptosyl-(1->3Hep2)-glucosyl-(1->4Hep1)-heptosyl-(1->3)-heptosyl-(1->5)-kdo2-lipidA)
   ADP-L-glycero-D-manno-heptose + Glucosyl-heptosyl-heptosyl-kdo2-lipidA (glucosediamine) => ADP + H+ + Heptosyl-glucosyl-heptosyl-heptosyl-kdo2-lipidA (glucosediamine)  (cytosol)

22. Geobacter metallireucens modelified lipid A transport via ABC system (periplasm)
   ATP [cytosol] + H2O [cytosol] + Heptosyl-glucosyl-heptosyl-heptosyl-kdo2-lipidA (glucosediamine) [cytosol] => ADP [cytosol] + H+ [cytosol] + Phosphate [cytosol] + Heptosyl-glucosyl-heptosyl-heptosyl-kdo2-lipidA (glucosediamine) [periplasm]
   Genes: WP_092057163.1

23. 4-amino-4-deoxy-L-arabinotransferase (LPS lipid A modification, periplasmic face of membrane))
   Undecaprenyl phosphate-4-amino-4-deoxy-L-arabinose + Heptosyl-glucosyl-heptosyl-heptosyl-kdo2-lipidA (glucosediamine) => Undecaprenyl phosphate + 4-Amino-4-deoxy-L-arabinose modified core oligosaccharide lipid A (G. metallireducens, variant 2)  (periplasm)

24. G. metallireducens core lipid A transport via ABC system (periplasm to extracellular)
   ATP [cytosol] + H2O [cytosol] + 4-Amino-4-deoxy-L-arabinose modified core oligosaccharide lipid A (G. metallireducens, variant 2) [periplasm] => ADP [cytosol] + H+ [cytosol] + Phosphate [cytosol] + 4-Amino-4-deoxy-L-arabinose modified core oligosaccharide lipid A (G. metallireducens, variant 2) [extracellular space]
   Genes: WP_092052607.1 and WP_092053231.1 and WP_092053234.1 and WP_092053279.1 and WP_092053282.1 and WP_092053457.1 and WP_092056150.1

25. Undecaprenyl phosphate transport (cytoplasm to periplasm)
   Undecaprenyl phosphate [periplasm] => Undecaprenyl phosphate [cytosol]

26. Galactosyltransferase LPS O antigen biosynthesis
   Undecaprenyl phosphate + UDPgalactose => UMP + Undecaprenyl-diphosphate-galactose  (cytosol)

27. Rhamnosyl transferase LPS O antigen biosynthesis
   DTDP-L-rhamnose + Undecaprenyl-diphosphate-galactose => DTDP + H+ + Undecaprenyl-diphosphate-galactose-rhamnose  (cytosol)

28. Mannosyl transferase LPS O antigen biosynthesis
   GDP-D-mannose + Undecaprenyl-diphosphate-galactose-rhamnose => GDP + H+ + Undecaprenyl-diphosphate-galactose-rhamnose-mannose  (cytosol)

29. Abequosyl transferase LPS O antigen biosynthesis
   Undecaprenyl-diphosphate-galactose-rhamnose-mannose + CDP-abequose => CDP + H+ + Undecaprenyl diphosphate galactose-rhamnose-mannose-abequose  (cytosol)

30. Undecaprenyl phosphate-L-Ara4FN transferase
   Undecaprenyl phosphate + Uridine 5''-diphospho-{beta}-4-deoxy-4-formamido-L-arabinose => Undecaprenyl phosphate-4-amino-4-formyl-L-arabinose + UDP  (cytosol)
   Genes: WP_092058916.1

31. Undecaprenyl phosphate-L-Ara4FN formylase
   H2O + Undecaprenyl phosphate-4-amino-4-formyl-L-arabinose => Formate + Undecaprenyl phosphate-4-amino-4-deoxy-L-arabinose  (cytosol)

32. Transport (cytoplasm to periplasm)
   Undecaprenyl phosphate-4-amino-4-deoxy-L-arabinose [cytosol] => Undecaprenyl phosphate-4-amino-4-deoxy-L-arabinose [periplasm]

33. 4-amino-4-deoxy-L-arabinotransferase (LPS lipid A modification, periplasmic face of membrane))
   Undecaprenyl phosphate-4-amino-4-deoxy-L-arabinose + Heptosyl-glucosyl-heptosyl-heptosyl-kdo2-lipidA => Undecaprenyl phosphate + 4-Amino-4-deoxy-L-arabinose modified core oligosaccharide lipid A (G. metallireducens, variant 1)  (periplasm)

34. G. metallireducens core lipid A transport via ABC system (periplasm to extracellular)
   ATP [cytosol] + H2O [cytosol] + 4-Amino-4-deoxy-L-arabinose modified core oligosaccharide lipid A (G. metallireducens, variant 1) [periplasm] => ADP [cytosol] + H+ [cytosol] + Phosphate [cytosol] + 4-Amino-4-deoxy-L-arabinose modified core oligosaccharide lipid A (G. metallireducens, variant 1) [extracellular space]
   Genes: WP_092052607.1 and WP_092053231.1 and WP_092053234.1 and WP_092053279.1 and WP_092053282.1 and WP_092053457.1 and WP_092056150.1

35. UDP-N-2,N-3-di-(3-hydroxyacyl)glucosediamine pyrophosphatase
   H2O + UDP-2,3-bis(3-hydroxytetradecanoyl)glucosediamine => 2 H+ + UMP + 2,3-Bis(3-hydroxytetradecanoyl)-beta-D-glucosediamine 1-phosphate  (cytosol)
   Genes: WP_092052132.1

36. UDP-3-O-acetylglucosamine deacetylase, EC 3.5.1.108
   H2O + UDP-3-O-(3-hydroxytetradecanoyl)-N-acetylglucosamine => Acetate + UDP-3-O-(3-hydroxytetradecanoyl)-D-glucosamine  (cytosol)
   Genes: WP_092057978.1

37. UDP-3-O-(3-hydroxymyristoyl)glucosamine acyltransferase, EC 2.3.1.191
   (R)-3-Hydroxytetradecanoyl-[acyl-carrier protein] + UDP-3-O-(3-hydroxytetradecanoyl)-D-glucosamine => Acyl carrier protein + H+ + UDP-2,3-bis(3-hydroxytetradecanoyl)glucosamine  (cytosol)
   Genes: WP_092057028.1

38. Lipid A disaccaride synthase, EC 2.4.1.182
   2,3-Bis(3-hydroxytetradecanoyl)-beta-D-glucosaminyl 1-phosphate + UDP-2,3-bis(3-hydroxytetradecanoyl)glucosamine => H+ + Lipid A Disaccharide + UDP  (cytosol)
   Genes: WP_092057019.1

39. Tetraacyldisaccharide 4'kinase, EC 2.7.1.130
   ATP + Lipid A Disaccharide => ADP + H+ + 2,3,2'3'-Tetrakis(beta-hydroxymyristoyl)-D-glucosaminyl-1,6-beta-D-glucosamine 1,4'-bisphosphate  (cytosol)
   Genes: WP_092057015.1

40. UDP-sugar hydrolase, EC 3.6.1.54
   H2O + UDP-2,3-bis(3-hydroxytetradecanoyl)glucosamine => 2 H+ + 2,3-Bis(3-hydroxytetradecanoyl)-beta-D-glucosaminyl 1-phosphate + UMP  (cytosol)
   Genes: WP_092052132.1

41. Endotoxin Synthesis (myristoyl transferase), EC 2.3.1.243
   KDO(2)-lipid IV(A) with laurate + Myristoyl-ACP (n-C14:0ACP) => Acyl carrier protein + KDO(2)-lipid (A)  (cytosol)

42. Heptosyltransferase I (LPS core synthesis), EC 2.4
   ADP-L-glycero-D-manno-heptose + KDO(2)-lipid (A) => ADP + H+ + Heptosyl-kdo2-lipidA  (cytosol)
   Genes: WP_092057009.1

43. Heptosyltransferase II (LPS core synthesis), EC 2
   ADP-L-glycero-D-manno-heptose + Heptosyl-kdo2-lipidA => ADP + H+ + Heptosyl-heptosyl-kdo2-lipidA  (cytosol)
   Genes: WP_092057011.1

44. Glucosyltransferase (LPS core synthesis) (glucosyl-(1->4Hep1)-heptosyl-(1->3)-heptosyl-(1->5)-kdo2-lipidA)
   Heptosyl-heptosyl-kdo2-lipidA + UDPglucose => H+ + UDP + Glucosyl-heptosyl-heptosyl-kdo2-lipidA  (cytosol)

45. Heptosyltransferase (LPS core synthesis) (heptosyl-(1->3Hep2)-glucosyl-(1->4Hep1)-heptosyl-(1->3)-heptosyl-(1->5)-kdo2-lipidA)
   ADP-L-glycero-D-manno-heptose + Glucosyl-heptosyl-heptosyl-kdo2-lipidA => ADP + H+ + Heptosyl-glucosyl-heptosyl-heptosyl-kdo2-lipidA  (cytosol)

46. Geobacter metallireucens modelified lipid A transport via ABC system (periplasm)
   ATP [cytosol] + H2O [cytosol] + Heptosyl-glucosyl-heptosyl-heptosyl-kdo2-lipidA [cytosol] => ADP [cytosol] + H+ [cytosol] + Phosphate [cytosol] + Heptosyl-glucosyl-heptosyl-heptosyl-kdo2-lipidA [periplasm]
   Genes: WP_092057163.1

47. Lipid A transport via ABC system (periplasm)
   ATP [cytosol] + H2O [cytosol] + KDO(2)-lipid (A) [cytosol] => ADP [cytosol] + H+ [cytosol] + Phosphate [cytosol] + KDO(2)-lipid (A) [periplasm]
   Genes: WP_092057163.1 or WP_092057581.1

48. Lipid A transport via ABC system (periplasm to extracellular)
   ATP [cytosol] + H2O [cytosol] + KDO(2)-lipid (A) [periplasm] => ADP [cytosol] + H+ [cytosol] + Phosphate [cytosol] + KDO(2)-lipid (A) [extracellular space]
   Genes: WP_092052607.1 and WP_092053231.1 and WP_092053234.1 and WP_092053279.1 and WP_092053282.1 and WP_092053457.1 and WP_092056150.1

49. Sedoheptulose 7-phosphate isomerase, EC 5.3.1.28
   Sedoheptulose 7-phosphate => D-Glycero-D-manno-heptose 7-phosphate  (cytosol)
   Genes: WP_092056994.1 or WP_092057633.1

50. D-glycero-D-manno-heptose 7-phosphate kinase
   ATP + D-Glycero-D-manno-heptose 7-phosphate => ADP + D-Glycero-D-manno-heptose 1,7-bisphosphate + H+  (cytosol)
   Genes: WP_092056987.1 or WP_092057515.1

51. D-glycero-D-manno-heptose 1,7-bisphosphate phosphatase
   D-Glycero-D-manno-heptose 1,7-bisphosphate + H2O => D-Glycero-D-manno-heptose 1-phosphate + Phosphate  (cytosol)
   Genes: WP_092056985.1

52. D-glycero-D-manno-hepose 1-phosphate adenyltransferase, EC 2.7.7.70
   ATP + D-Glycero-D-manno-heptose 1-phosphate + H+ => ADP-D-glycero-D-manno-heptose + Diphosphate  (cytosol)
   Genes: WP_092056987.1 or WP_092057515.1

53. ADP-D-glycero-D-manno-heptose epimerase, EC 5.1.3.20
   ADP-D-glycero-D-manno-heptose => ADP-L-glycero-D-manno-heptose  (cytosol)

54. UDP-N-acetylglucosamine 3-dehydrogenase, NAD-dependent
   Nicotinamide adenine dinucleotide + UDP-N-acetyl-D-glucosamine <=> H+ + Nicotinamide adenine dinucleotide - reduced + UDP-2-acetamido-2-deoxy-alpha-D-ribo-hexopyranos-3-ulose  (cytosol)
   Genes: WP_092057164.1

55. UDP-2-acetamido-2-deoxy-alpha-D-ribo-hexopyranos-3-ulose 3-aminotransferase
   L-Glutamate + UDP-2-acetamido-2-deoxy-alpha-D-ribo-hexopyranos-3-ulose <=> 2-Oxoglutarate + UDP-2-N-acetylglucose-2,3-diamine  (cytosol)
   Genes: WP_092057021.1

56. UDP-4''-ketopentose:UDP-4-amino-4-deoxy-L-arabinose aminotransferase, EC 2.6.1.87
   L-Glutamate + UDP-4-keto-pyranose <=> 2-Oxoglutarate + Uridine 5''-diphospho-{beta}-4-deoxy-4-amino-L-arabinose  (cytosol)
   Genes: WP_092057411.1

57. UDP-L-Ara4N formyltransferase, EC 2.1.2.13
   10-Formyltetrahydrofolate + Uridine 5''-diphospho-{beta}-4-deoxy-4-amino-L-arabinose => H+ + 5,6,7,8-Tetrahydrofolate + Uridine 5''-diphospho-{beta}-4-deoxy-4-formamido-L-arabinose  (cytosol)
   Genes: WP_092057426.1

58. UDP-glucuronate C-4'' decarboxylase, EC 1.1.1.305
   Nicotinamide adenine dinucleotide + UDP-D-glucuronate => CO2 + Nicotinamide adenine dinucleotide - reduced + UDP-4-keto-pyranose  (cytosol)
   Genes: WP_092057426.1